A KEGG organism pathway
Organism: Pectobacterium peruviense (Prokaryotes > Bacteria > Enterobacteria > Pectobacterium)
Projected from a reference pathway through KEGG orthologs, so not all of it need apply to this organism.

## Reaction sequence 1
1) UDP-N-acetyl-alpha-D-glucosamine => UDP-3-O-(3-hydroxytetradecanoyl)-N-acetylglucosamine. (3R)-3-Hydroxytetradecanoyl-[acyl-carrier protein] + UDP-N-acetyl-alpha-D-glucosamine <=> Acyl-carrier protein + UDP-3-O-(3-hydroxytetradecanoyl)-N-acetylglucosamine (R04567, EC 2.3.1.129). Catalysed by UDP-N-acetylglucosamine acyltransferase: lpxA (DUT67_17000).
2) UDP-3-O-(3-hydroxytetradecanoyl)-N-acetylglucosamine => UDP-3-O-(3-hydroxytetradecanoyl)-D-glucosamine. UDP-3-O-(3-hydroxytetradecanoyl)-N-acetylglucosamine + H2O <=> UDP-3-O-(3-hydroxytetradecanoyl)-D-glucosamine + Acetate (R04587, EC 3.5.1.108). Catalysed by UDP-3-O-[3-hydroxymyristoyl] N-acetylglucosamine deacetylase: lpxC (DUT67_03440).
3) UDP-3-O-(3-hydroxytetradecanoyl)-D-glucosamine => UDP-2,3-bis(3-hydroxytetradecanoyl)glucosamine. UDP-3-O-(3-hydroxytetradecanoyl)-D-glucosamine + (3R)-3-Hydroxytetradecanoyl-[acyl-carrier protein] <=> UDP-2,3-bis(3-hydroxytetradecanoyl)glucosamine + Acyl-carrier protein (R04550, EC 2.3.1.191). Catalysed by UDP-3-O-[3-hydroxymyristoyl] glucosamine N-acyltransferase: lpxD (DUT67_17010).
4) UDP-2,3-bis(3-hydroxytetradecanoyl)glucosamine => Lipid X. UDP-2,3-bis(3-hydroxytetradecanoyl)glucosamine + H2O <=> UMP + Lipid X (R04549, EC 3.6.1.54). Catalysed by UDP-2,3-diacylglucosamine hydrolase: lpxH (DUT67_06755).
5) UDP-2,3-bis(3-hydroxytetradecanoyl)glucosamine + Lipid X => Lipid A disaccharide. UDP-2,3-bis(3-hydroxytetradecanoyl)glucosamine + Lipid X <=> UDP + Lipid A disaccharide (R04606, EC 2.4.1.182). Catalysed by lipid-A-disaccharide synthase: lpxB (DUT67_16995).
6) Lipid A disaccharide => 2,3,2'3'-Tetrakis(3-hydroxytetradecanoyl)-D-glucosaminyl-1,6-beta-D-glucosamine 1,4'-bisphosphate. ATP + Lipid A disaccharide <=> ADP + 2,3,2'3'-Tetrakis(3-hydroxytetradecanoyl)-D-glucosaminyl-1,6-beta-D-glucosamine 1,4'-bisphosphate (R04657, EC 2.7.1.130). Catalysed by tetraacyldisaccharide 4'-kinase: lpxK (DUT67_12255).
7) 2,3,2'3'-Tetrakis(3-hydroxytetradecanoyl)-D-glucosaminyl-1,6-beta-D-glucosamine 1,4'-bisphosphate => 3-Deoxy-D-manno-octulosonyl-lipid IV(A). 2,3,2'3'-Tetrakis(3-hydroxytetradecanoyl)-D-glucosaminyl-1,6-beta-D-glucosamine 1,4'-bisphosphate + CMP-3-deoxy-D-manno-octulosonate <=> 3-Deoxy-D-manno-octulosonyl-lipid IV(A) + CMP (R04658, EC 2.4.99.12). Catalysed by 3-deoxy-D-manno-octulosonic-acid transferase: waaA (DUT67_21250).
8) 3-Deoxy-D-manno-octulosonyl-lipid IV(A) => KDO2-lipid IVA. 3-Deoxy-D-manno-octulosonyl-lipid IV(A) + CMP-3-deoxy-D-manno-octulosonate <=> KDO2-lipid IVA + CMP (R05074, EC 2.4.99.13). Catalysed by 3-deoxy-D-manno-octulosonic-acid transferase: waaA.
9) KDO2-lipid IVA => Lauroyl-KDO2-lipid IV(A). Dodecanoyl-[acyl-carrier protein] + KDO2-lipid IVA <=> Lauroyl-KDO2-lipid IV(A) + Acyl-carrier protein (R05146, EC 2.3.1.241). Catalysed by Kdo2-lipid IVA lauroyltransferase/acyltransferase: DUT67_08460.
10) Lauroyl-KDO2-lipid IV(A) => KDO2-lipid A. Tetradecanoyl-[acp] + Lauroyl-KDO2-lipid IV(A) <=> KDO2-lipid A + Acyl-carrier protein (R05075, EC 2.3.1.243). Catalysed by lauroyl-Kdo2-lipid IVA myristoyltransferase: lpxM (DUT67_11950).

## Further reactions
* 1-Dephospho-KDO2-lipid A => 1-PEtN-KDO2-lipid A. Phosphatidylethanolamine + 1-Dephospho-KDO2-lipid A <=> Diacylglycerol + 1-PEtN-KDO2-lipid A (R12202, EC 2.7.8.43). Catalysed by lipid A ethanolaminephosphotransferase: eptA (DUT67_02225).
* Undecaprenyl phosphate alpha-L-Ara4N + 2,3,2'3'-Tetrakis(3-hydroxytetradecanoyl)-D-glucosaminyl-1,6-beta-D-glucosamine 1,4'-bisphosphate => Lipid IIA. Undecaprenyl phosphate alpha-L-Ara4N + 2,3,2'3'-Tetrakis(3-hydroxytetradecanoyl)-D-glucosaminyl-1,6-beta-D-glucosamine 1,4'-bisphosphate <=> Lipid IIA + di-trans,poly-cis-Undecaprenyl phosphate (R09773, EC 2.4.2.43). Catalysed by 4-amino-4-deoxy-L-arabinose transferase: arnT (DUT67_06815).
* Lipid IIA => Lipid IIB. Palmitoylphosphatidylcholine + Lipid IIA <=> 2-Acyl-sn-glycero-3-phosphocholine + Lipid IIB (R12206, EC 2.3.1.251). Catalysed by lipid IVA palmitoyltransferase: pagP (DUT67_21135).
* 2,3,2'3'-Tetrakis(3-hydroxytetradecanoyl)-D-glucosaminyl-1,6-beta-D-glucosamine 1,4'-bisphosphate => Lipid IVB. Palmitoylphosphatidylcholine + 2,3,2'3'-Tetrakis(3-hydroxytetradecanoyl)-D-glucosaminyl-1,6-beta-D-glucosamine 1,4'-bisphosphate <=> 2-Acyl-sn-glycero-3-phosphocholine + Lipid IVB (R12187, EC 2.3.1.251). Catalysed by lipid IVA palmitoyltransferase: pagP.
* Undecaprenyl phosphate alpha-L-Ara4N + Lipid IVB => Lipid IIB. Undecaprenyl phosphate alpha-L-Ara4N + Lipid IVB <=> Lipid IIB + di-trans,poly-cis-Undecaprenyl phosphate (R12207, EC 2.4.2.43). Catalysed by 4-amino-4-deoxy-L-arabinose transferase: arnT.
* Deacyl-lipid IVA => Deacyl-lipid IVB. Palmitoylphosphatidylcholine + Deacyl-lipid IVA <=> 2-Acyl-sn-glycero-3-phosphocholine + Deacyl-lipid IVB (R12200, EC 2.3.1.251). Catalysed by lipid IVA palmitoyltransferase: pagP.
* KDO2-lipid IVA => (9Z)-Hexadec-9-enoyl-KDO2-lipid IV(A). Hexadecenoyl-[acyl-carrier protein] + KDO2-lipid IVA <=> (9Z)-Hexadec-9-enoyl-KDO2-lipid IV(A) + Acyl-carrier protein (R10906, EC 2.3.1.242). Catalysed by KDO2-lipid IV(A) palmitoleoyltransferase: lpxP (DUT67_18460).
* (9Z)-Hexadec-9-enoyl-KDO2-lipid IV(A) => Palmitoleoyl-myristoyl-KDO2-lipid A. Tetradecanoyl-[acp] + (9Z)-Hexadec-9-enoyl-KDO2-lipid IV(A) <=> Palmitoleoyl-myristoyl-KDO2-lipid A + Acyl-carrier protein (R12197, EC 2.3.1.243). Catalysed by lauroyl-Kdo2-lipid IVA myristoyltransferase: lpxM.
* Undecaprenyl phosphate alpha-L-Ara4N + KDO2-lipid A => alpha-Kdo-(2->4)-alpha-Kdo-(2->6)-[4-P-L-Ara4N]-lipid A. KDO2-lipid A + Undecaprenyl phosphate alpha-L-Ara4N <=> alpha-Kdo-(2->4)-alpha-Kdo-(2->6)-[4-P-L-Ara4N]-lipid A + di-trans,poly-cis-Undecaprenyl phosphate (R09781, EC 2.4.2.43). Catalysed by 4-amino-4-deoxy-L-arabinose transferase: arnT.
* KDO2-lipid A => KDO2-lipid A 1-diphosphate. di-trans,poly-cis-Undecaprenyl diphosphate + KDO2-lipid A <=> di-trans,poly-cis-Undecaprenyl phosphate + KDO2-lipid A 1-diphosphate (R11186, EC 2.7.4.29). Catalysed by Kdo2-lipid A phosphotransferase: DUT67_12860.
* KDO2-lipid A => PEtN-KDO2-lipid A. Phosphatidylethanolamine + KDO2-lipid A <=> 1,2-Diacyl-sn-glycerol + PEtN-KDO2-lipid A (R11204, EC 2.7.8.42). Catalysed by KDO II ethanolaminephosphotransferase: eptB (DUT67_21790).
* KDO2-lipid A => KDO2-lipid A 1-(2-aminoethyl diphosphate). Phosphatidylethanolamine + KDO2-lipid A <=> Diacylglycerol + KDO2-lipid A 1-(2-aminoethyl diphosphate) (R11555, EC 2.7.8.43). Catalysed by lipid A ethanolaminephosphotransferase: eptA.
* KDO2-lipid A 1-(2-aminoethyl diphosphate) => KDO2-lipid A 1,4'-bis(2-aminoethyl diphosphate). Phosphatidylethanolamine + KDO2-lipid A 1-(2-aminoethyl diphosphate) <=> Diacylglycerol + KDO2-lipid A 1,4'-bis(2-aminoethyl diphosphate) (R11557, EC 2.7.8.43). Catalysed by lipid A ethanolaminephosphotransferase: eptA.
* KDO2-lipid A => C16-KDO2-lipid A. Palmitoylphosphatidylcholine + KDO2-lipid A <=> 2-Acyl-sn-glycero-3-phosphocholine + C16-KDO2-lipid A (R12211, EC 2.3.1.251). Catalysed by lipid IVA palmitoyltransferase: pagP.
* Octadecanoyl-[acyl-carrier protein] + H. pylori KDO2-lipid IVA <=> Stearoyl-KDO2-lipid IVA + Acyl-carrier protein (R12193, EC 2.3.1.-). Catalysed by Kdo2-lipid IVA lauroyltransferase/acyltransferase: DUT67_08460.
* 3-Deoxy-D-manno-octulosonyl-lipid IV(A) + CMP-3-deoxy-D-manno-octulosonate <=> Di[3-deoxy-D-manno-octulosonyl]-lipid IV(A) + CMP (R06285, EC 2.4.99.13). Catalysed by 3-deoxy-D-manno-octulosonic-acid transferase: waaA.

## Other genes on the map
* rfaC (DUT67_21190): (GenBank) lipopolysaccharide heptosyltransferase RfaC [K02841; EC 2.4.99.23]
* rfaF (DUT67_21185): (GenBank) ADP-heptose--LPS heptosyltransferase RfaF [K02843; EC 2.4.99.24]
* rfaQ (DUT67_21200): (GenBank) lipopolysaccharide core heptosyltransferase RfaQ [K02849; EC 2.4.99.25]
* DUT67_21205: glycosyltransferase family 4 protein [K02844; EC 2.4.1.-]
* waaO (DUT67_21210): (GenBank) lipopolysaccharide 3-alpha-galactosyltransferase [K03275; EC 2.4.1.-]
* DUT67_21215: glycosyltransferase [K03276; EC 2.4.1.-]
* DUT67_21195: O-antigen ligase family protein [K02847; EC 2.4.99.26]

Name of this pathway: Lipopolysaccharide biosynthesis - Pectobacterium peruviense
KEGG pathway ppeu00540
Class: Metabolism > Glycan biosynthesis and metabolism

## Modules complete in this genome
* KDO2-lipid A biosynthesis, Raetz pathway, LpxL-LpxM type (M00060)
